Glycerophospholipid metabolism in Parabacteroides johnsonii CL02T12C29 (part 1 of 2)
Subsystem of AGORA2 Parabacteroides johnsonii CL02T12C29, a genome-scale metabolic model of Parabacteroides johnsonii CL02T12C29, version 2.01. It holds 179 reactions and 49 genes.
Reactions are grouped by the subsystem they have in other AGORA2 strains.

reaction | equation | compartment | EC | gene rule | PMID
AAGCPT: CDPcholine:1-alkenyl-2-acylglycerol cholinephosphotransferase | 1-Alkenyl-2-acylglycerol + CDPcholine ⇌ Choline plasmalogen + CMP + proton | cytoplasm | - | WP_008147127.1 | -
AGPAT120: 1-tetradecanoyl-sn-glycerol 3-phosphate O-acyltransferase (n-C12:0) | 1-acyl-sn-glycerol 3-phosphate(2-) + Dodecanoyl-ACP (n-C12:0ACP) → acyl carrier protein + 1,2-didodecanoyl-sn-glycerol 3-phosphate | cytoplasm | 2.3.1.51 | WP_008154466.1 or HMPREF1077_RS02330 | -
2MBCOATA: 2-methylbutanoyl-CoA[acyl-carrier-protein] transferase | 2-methylbutanoyl-CoA(4-) + acyl carrier protein ⇌ 2-methylbutanoyl-ACP,2-methylbutyryl-ACP + Coenzyme A | cytoplasm | 2.3.1.180 | HMPREF1077_RS12920 or WP_008157318.1 | -
AIHPDCOATA: 14-methyl-hexa-decanoyl-ACP[acyl-carrier-protein] transferase | 14-methyl-hexa-decanoyl-ACP + Coenzyme A ⇌ acyl carrier protein + fa12coa,Anteiso-C17:0 CoA Anteisoheptadecanoyl-CoA | cytoplasm | 2.3.1.180 | WP_008157318.1 or HMPREF1077_RS12920 | -
AIPDCOATA: 12-methyl-tetra-decanoyl-ACP[acyl-carrier-protein] transferase | 12-methyl-tetra-decanoyl-ACP + Coenzyme A ⇌ acyl carrier protein + fa4coa,Anteiso-C15:0 CoA Anteisopentadecanoyl-CoA | cytoplasm | 2.3.1.180 | WP_008157318.1 or HMPREF1077_RS12920 | -
IBCOATA: 2-methylpropionyl-CoA[acyl-carrier-protein] transferase | acyl carrier protein + isobutyryl-CoA(4-) ⇌ 2-methylpropionyl-ACP,isobutyryl-ACP + Coenzyme A | cytoplasm | 2.3.1.180 | WP_008157318.1 or HMPREF1077_RS12920 | -
IHDCOATA: 14-methyl-pentadecanoyl-ACP[acyl-carrier-protein] transferase | 14-methyl-pentadecanoyl-ACP + Coenzyme A ⇌ acyl carrier protein + fa6coa,Iso-C16:0 CoA Isohexadecanoyl-CoA | cytoplasm | 2.3.1.180 | WP_008157318.1 or HMPREF1077_RS12920 | -
IHPDCOATA: 15-methyl-hexa-decanoyl-ACP[acyl-carrier-protein] transferase | 15-methyl-hexa-decanoyl-ACP + Coenzyme A ⇌ acyl carrier protein + fa11coa, Iso-C17:0 CoA Isoheptadecanoyl-CoA | cytoplasm | 2.3.1.180 | WP_008157318.1 or HMPREF1077_RS12920 | -
IPDCOATA: 13-methyl-tetra-decanoyl-ACP[acyl-carrier-protein] transferase | 13-methyl-tetra-decanoyl-ACP + Coenzyme A ⇌ acyl carrier protein + fa3coa,Iso-C15:0 CoA Isopentadecanoyl-CoA | cytoplasm | 2.3.1.180 | WP_008157318.1 or HMPREF1077_RS12920 | -
ITDCOATA: 12-methyl-tridecanoyl-ACP[acyl-carrier-protein] transferase | 12-methyl-tridecanoyl-ACP + Coenzyme A ⇌ acyl carrier protein + fa1coa,Iso-C14:0 CoA Isotetradecanoyl-CoA | cytoplasm | 2.3.1.180 | WP_008157318.1 or HMPREF1077_RS12920 | -
IVCOATA: 3-methylbutanoyl-CoA[acyl-carrier-protein] transferase | acyl carrier protein + Isovaleryl-CoA ⇌ 3-methylbutanoyl-ACP,isovaleryl-ACP + Coenzyme A | cytoplasm | 2.3.1.180 | HMPREF1077_RS12920 or WP_008157318.1 | -
PMTCOATA: hexadecanoyl-ACP[acyl-carrier-protein] transferase | Coenzyme A + Palmitoyl-ACP (n-C16:0ACP) ⇌ acyl carrier protein + Palmitoyl-CoA (n-C16:0CoA) | cytoplasm | 2.3.1.180 | HMPREF1077_RS12920 or WP_008157318.1 | -
STCOATA: stearyl-ACP[acyl-carrier-protein] transferase | Coenzyme A + Octadecanoyl-ACP (n-C18:0ACP) ⇌ acyl carrier protein + Stearoyl-CoA (n-C18:0CoA) | cytoplasm | 2.3.1.180 | WP_008157318.1 or HMPREF1077_RS12920 | -
TDCOATA: tetradecanoyl-ACP[acyl-carrier-protein] transferase | Coenzyme A + Myristoyl-ACP (n-C14:0ACP) ⇌ acyl carrier protein + Tetradecanoyl-CoA (n-C14:0CoA) | cytoplasm | 2.3.1.180 | HMPREF1077_RS12920 or WP_008157318.1 | -
ACOAAGPAT140: myristoyl-1-acylglycerol-3-phosphate O-acyltransferase | 1-tetradecanoyl-sn-glycerol 3-phosphate + Tetradecanoyl-CoA (n-C14:0CoA) → Coenzyme A + 1,2-ditetradecanoyl-sn-glycerol 3-phosphate | cytoplasm | 2.3.1.51 | HMPREF1077_RS02330 or WP_008154466.1 | -
DASYN140: CDP-diacylglycerol synthetase (n-C14:0) | CTP + proton + 1,2-ditetradecanoyl-sn-glycerol 3-phosphate → CDP-1,2-ditetradecanoylglycerol + Diphosphate | cytoplasm | 2.7.7.41 | WP_008155429.1 or HMPREF1077_RS05765 | -
PGSA140: Phosphatidylglycerol synthase (n-C14:0) | CDP-1,2-ditetradecanoylglycerol + Glycerol 3-phosphate → CMP + proton + Phosphatidylglycerophosphate (ditetradecanoyl, n-C14:0) | cytoplasm | 2.7.8.5 | HMPREF1077_RS17745 | -
PGPP140: phosphatidylglycerol phosphate phosphatase (n-C14:0) | Water + Phosphatidylglycerophosphate (ditetradecanoyl, n-C14:0) → Phosphatidylglycerol (ditetradecanoyl, n-C14:0) + hydrogenphosphate | cytoplasm | 3.1.3.27 | HMPREF1077_RS17735 or WP_008158493.1 | -
CLPNS140: myristoyl-cardiolipin synthase | 2 Phosphatidylglycerol (ditetradecanoyl, n-C14:0) ⇌ cardiolipin (tetratetradecanoyl, n-C14:0) + Glycerol | cytoplasm | 2.7.8.- | HMPREF1077_RS10765 | -
CLPNS160: palmitoyl-cardiolipin synthase | 2 Phosphatidylglycerol (dihexadecanoyl, n-C16:0) ⇌ cardiolipin (tetrahexadecanoyl, n-C16:0) + Glycerol | cytoplasm | 2.7.8.- | HMPREF1077_RS10765 | -
CLPNS180: stearoyl-cardiolipin synthase | 2 Phosphatidylglycerol (dioctadecanoyl, n-C18:0) ⇌ cardiolipin (tetraoctadecanoyl, n-C18:0) + Glycerol | cytoplasm | 2.7.8.- | HMPREF1077_RS10765 | -
CLPNSAI15: anteisopentadecanoyl-cardiolipin synthase | 2 Phosphatidylglycerol (12-methyl-tetradecanoyl, anteiso-C15) ⇌ cardiolipin (12-methyl-tetradecanoyl, anteiso-C15) + Glycerol | cytoplasm | 2.7.8.- | HMPREF1077_RS10765 | -
CLPNSAI17: anteisoheptadecanoyl-cardiolipin synthase | 2 Phosphatidylglycerol (14-methyl-hexadecanoyl, anteiso-C17) ⇌ cardiolipin (14-methyl-hexadecanoyl, anteiso-C17) + Glycerol | cytoplasm | 2.7.8.- | HMPREF1077_RS10765 | -
CLPNSI14: isotetradecanoyl-cardiolipin synthase | 2 Phosphatidylglycerol (12-methyltridecanoyl, iso-C14) ⇌ cardiolipin (12-methyl-tridecanoyl, iso-C14) + Glycerol | cytoplasm | 2.7.8.- | HMPREF1077_RS10765 | -
CLPNSI15: isopentadecanoyl-cardiolipin synthase | 2 Phosphatidylglycerol (13-methyltetradecanoyl, iso-C15) ⇌ cardiolipin (13-methyl-tetradecanoyl, iso-C15) + Glycerol | cytoplasm | 2.7.8.- | HMPREF1077_RS10765 | -
CLPNSI16: isohexadecanoyl-cardiolipin synthase | 2 Phosphatidylglycerol (14-methylpentadecanoyl, iso-C16) ⇌ cardiolipin (14-methyl-pentadecanoyl, iso-C16) + Glycerol | cytoplasm | 2.7.8.- | HMPREF1077_RS10765 | -
CLPNSI17: isoheptadecanoyl-cardiolipin synthase | 2 Phosphatidylglycerol (15-methyl-hexadecanoyl, iso-C17) ⇌ cardiolipin (15-methyl-hexadecanoyl, iso-C17) + Glycerol | cytoplasm | 2.7.8.- | HMPREF1077_RS10765 | -
GLYK: Glycerol Kinase | ATP + Glycerol → ADP + Glycerol 3-phosphate + proton | cytoplasm | 2.7.1.30 | HMPREF1077_RS17590 or WP_008158464.1 | -
G3PATAI17: anteisoheptadecanoyl-glycerol-3-phosphate O-acyltransferase | fa12coa,Anteiso-C17:0 CoA Anteisoheptadecanoyl-CoA + Glycerol 3-phosphate → 1-anteisoheptadecanoyl-sn-glycerol 3-phosphate (14-methyl-hexadecanoyl, anteiso-C17) + Coenzyme A | cytoplasm | 2.3.1.15 | - | -
ACOAAGPATAI17: anteisoheptadecanoyl-1-acylglycerol-3-phosphate O-acyltransferase | 1-anteisoheptadecanoyl-sn-glycerol 3-phosphate (14-methyl-hexadecanoyl, anteiso-C17) + fa12coa,Anteiso-C17:0 CoA Anteisoheptadecanoyl-CoA → Coenzyme A + 1,2-dianteisoheptadecanoyl-sn-glycerol 3-phosphate (14-methyl-hexadecanoyl, anteiso-C17) | cytoplasm | 2.3.1.51 | HMPREF1077_RS02330 or WP_008154466.1 | -
DASYNAI17: anteisoheptadecanoyl-phosphatidate cytidylyltransferase | CTP + proton + 1,2-dianteisoheptadecanoyl-sn-glycerol 3-phosphate (14-methyl-hexadecanoyl, anteiso-C17) → CDP-1,2-dianteisoheptadecanoylglycerol (14-methyl-hexadecanoyl, anteiso-C17) + Diphosphate | cytoplasm | 2.7.7.41 | WP_008155429.1 or HMPREF1077_RS05765 | -
PGSAAI17: anteisoheptadecanoyl-CDPdiacylglycerolsn-glycerol-3-phosphate 3-phosphatidyltransferase | CDP-1,2-dianteisoheptadecanoylglycerol (14-methyl-hexadecanoyl, anteiso-C17) + Glycerol 3-phosphate → CMP + proton + Phosphatidylglycerophosphate (14-methyl-hexadecanoyl, anteiso-C17) | cytoplasm | 2.7.8.5 | HMPREF1077_RS17745 | -
PGPPAI17: anteisoheptadecanoyl-Phosphatidylglycerophosphate phosphohydrolase | Water + Phosphatidylglycerophosphate (14-methyl-hexadecanoyl, anteiso-C17) → Phosphatidylglycerol (14-methyl-hexadecanoyl, anteiso-C17) + hydrogenphosphate | cytoplasm | 3.1.3.27 | HMPREF1077_RS17735 or WP_008158493.1 | -
PSSAAI17: anteisoheptadecanoyl-CDPdiacylglycerol-serine O-phosphatidyltransferase | CDP-1,2-dianteisoheptadecanoylglycerol (14-methyl-hexadecanoyl, anteiso-C17) + L-serine → CMP + proton + Phosphatidylserine (14-methyl-hexadecanoyl, anteiso-C17) | cytoplasm | 2.7.8.8 | HMPREF1077_RS09685 or WP_008156540.1 | -
PSDAI17: anteisoheptadecanoyl-phosphatidylserine decarboxylase | proton + Phosphatidylserine (14-methyl-hexadecanoyl, anteiso-C17) → Carbon dioxide + Phosphatidylethanolamine (14-methyl-hexadecanoyl, anteiso-C17) | cytoplasm | 4.1.1.65 | WP_008146216.1 or HMPREF1077_RS09680 | -
G3PATI17: isoheptadecanoyl-glycerol-3-phosphate O-acyltransferase | Glycerol 3-phosphate + fa11coa, Iso-C17:0 CoA Isoheptadecanoyl-CoA → 1-isoheptadecanoyl-sn-glycerol 3-phosphate (15-methyl-hexadecanoyl, iso-C17) + Coenzyme A | cytoplasm | 2.3.1.15 | - | -
ACOAAGPATI17: isoheptadecanoyl-1-acylglycerol-3-phosphate O-acyltransferase | 1-isoheptadecanoyl-sn-glycerol 3-phosphate (15-methyl-hexadecanoyl, iso-C17) + fa11coa, Iso-C17:0 CoA Isoheptadecanoyl-CoA → Coenzyme A + 1,2-diisoheptadecanoyl-sn-glycerol 3-phosphate (15-methyl-hexadecanoyl, iso-C17) | cytoplasm | 2.3.1.51 | HMPREF1077_RS02330 or WP_008154466.1 | -
DASYNI17: isoheptadecanoyl-phosphatidate cytidylyltransferase | CTP + proton + 1,2-diisoheptadecanoyl-sn-glycerol 3-phosphate (15-methyl-hexadecanoyl, iso-C17) → CDP-1,2-diisoheptadecanoylglycerol (15-methyl-hexadecanoyl, iso-C17) + Diphosphate | cytoplasm | 2.7.7.41 | WP_008155429.1 or HMPREF1077_RS05765 | -
PGSAI17: isoheptadecanoyl-CDPdiacylglycerolsn-glycerol-3-phosphate 3-phosphatidyltransferase | CDP-1,2-diisoheptadecanoylglycerol (15-methyl-hexadecanoyl, iso-C17) + Glycerol 3-phosphate → CMP + proton + Phosphatidylglycerophosphate (15-methyl-hexadecanoyl, iso-C17) | cytoplasm | 2.7.8.5 | HMPREF1077_RS17745 | -
PGPPI17: isoheptadecanoyl-Phosphatidylglycerophosphate phosphohydrolase | Water + Phosphatidylglycerophosphate (15-methyl-hexadecanoyl, iso-C17) → Phosphatidylglycerol (15-methyl-hexadecanoyl, iso-C17) + hydrogenphosphate | cytoplasm | 3.1.3.27 | WP_008158493.1 or HMPREF1077_RS17735 | -
PSSAI17: isoheptadecanoyl-CDPdiacylglycerol-serine O-phosphatidyltransferase | CDP-1,2-diisoheptadecanoylglycerol (15-methyl-hexadecanoyl, iso-C17) + L-serine → CMP + proton + Phosphatidylserine (15-methyl-hexadecanoyl, iso-C17) | cytoplasm | 2.7.8.8 | WP_008156540.1 or HMPREF1077_RS09685 | -
PSDI17: isoheptadecanoyl-phosphatidylserine decarboxylase | proton + Phosphatidylserine (15-methyl-hexadecanoyl, iso-C17) → Carbon dioxide + Phosphatidylethanolamine (15-methyl-hexadecanoyl, iso-C17) | cytoplasm | 4.1.1.65 | WP_008146216.1 or HMPREF1077_RS09680 | -
G3PCT: glycerol-3-phosphate cytidylyltransferase | CTP + Glycerol 3-phosphate + proton → CDPglycerol + Diphosphate | cytoplasm | 2.7.7.39 | HMPREF1077_RS03620 or WP_005636362.1 | -
G3PD1: Glycerol-3-Phosphate Dehydrogenase (NAD) | Glycerol 3-phosphate + Nicotinamide adenine dinucleotide ⇌ Dihydroxyacetone phosphate + proton + Nicotinamide adenine dinucleotide - reduced | cytoplasm | 1.1.1.94 | HMPREF1077_RS05910 or HMPREF1077_RS05910 | -
ALKP: Alkaline Phosphatase | Dihydroxyacetone phosphate + Water → glycerone + hydrogenphosphate | cytoplasm | 3.1.3.1 | WP_008158053.1 or HMPREF1077_RS15695 or HMPREF1077_RS08745 or WP_008148862.1 or HMPREF1077_RS03560 | -
DHAK: dihydroxyacetone kinase | ATP + glycerone → ADP + Dihydroxyacetone phosphate + proton | cytoplasm | 2.7.1.29 | HMPREF1077_RS15565 or HMPREF1077_RS15570 | -
GPOAT: Acyl-CoA:glycerone-phosphate O-acyltransferase | Acyl coenzyme A + Dihydroxyacetone phosphate ⇌ 1-acylglycerone 3-phosphate(2-) + Coenzyme A + proton | cytoplasm | - | WP_008150399.1 or HMPREF1077_RS05690 | -
G3PD2: glycerol-3-phosphate dehydrogenase (NADP) | Glycerol 3-phosphate + Nicotinamide adenine dinucleotide phosphate → Dihydroxyacetone phosphate + proton + Nicotinamide adenine dinucleotide phosphate - reduced | cytoplasm | 1.1.1.94 | HMPREF1077_RS05910 or HMPREF1077_RS05910 | -
G3PD5: glycerol-3-phosphate dehydrogenase (ubiquinone-8) | Glycerol 3-phosphate + Ubiquinone-8 → Dihydroxyacetone phosphate + Ubiquinol-8 | cytoplasm | 1.1.99.5 | HMPREF1077_RS17595 or WP_008150315.1 | -
G3PD8i: glycerol 3 phosphate dehydrogenase FAD irreversible | Flavin adenine dinucleotide oxidized + Glycerol 3-phosphate → Dihydroxyacetone phosphate + Flavin adenine dinucleotide reduced | cytoplasm | - | HMPREF1077_RS17595 or WP_008150315.1 | -
PGSA120: Phosphatidylglycerol synthase (n-C12:0) | CDP-1,2-didodecanoylglycerol + Glycerol 3-phosphate → CMP + proton + Phosphatidylglycerophosphate (didodecanoyl, n-C12:0) | cytoplasm | 2.7.8.5 | HMPREF1077_RS17745 | -
PGPP120: phosphatidylglycerol phosphate phosphatase (n-C14:0) | Water + Phosphatidylglycerophosphate (didodecanoyl, n-C12:0) → Phosphatidylglycerol (didodecanoyl, n-C12:0) + hydrogenphosphate | cytoplasm | 3.1.3.27 | WP_008158493.1 or HMPREF1077_RS17735 | -
PGSA141: Phosphatidylglycerol synthase (n-C14:1) | CDP-1,2-ditetradec-7-enoylglycerol + Glycerol 3-phosphate → CMP + proton + Phosphatidylglycerophosphate (ditetradec-7-enoyl, n-C14:1) | cytoplasm | 2.7.8.5 | HMPREF1077_RS17745 | -
PGPP141: phosphatidylglycerol phosphate phosphatase (n-C14:1) | Water + Phosphatidylglycerophosphate (ditetradec-7-enoyl, n-C14:1) → Phosphatidylglycerol (ditetradec-7-enoyl, n-C14:1) + hydrogenphosphate | cytoplasm | 3.1.3.27 | HMPREF1077_RS17735 or WP_008158493.1 | -
PGSA160: Phosphatidylglycerol synthase (n-C16:0) | CDP-1,2-dihexadecanoylglycerol + Glycerol 3-phosphate → CMP + proton + Phosphatidylglycerophosphate (dihexadecanoyl, n-C16:0) | cytoplasm | 2.7.8.5 | HMPREF1077_RS17745 | -
PGPP160: phosphatidylglycerol phosphate phosphatase (n-C16:0) | Water + Phosphatidylglycerophosphate (dihexadecanoyl, n-C16:0) → Phosphatidylglycerol (dihexadecanoyl, n-C16:0) + hydrogenphosphate | cytoplasm | 3.1.3.27 | HMPREF1077_RS17735 or WP_008158493.1 | -
PGSA161: Phosphatidylglycerol synthase (n-C16:1) | CDP-1,2-dihexadec-9-enoylglycerol + Glycerol 3-phosphate → CMP + proton + Phosphatidylglycerophosphate (dihexadec-9-enoyl, n-C16:1) | cytoplasm | 2.7.8.5 | HMPREF1077_RS17745 | -
PGPP161: phosphatidylglycerol phosphate phosphatase (n-C16:1) | Water + Phosphatidylglycerophosphate (dihexadec-9-enoyl, n-C16:1) → Phosphatidylglycerol (dihexadec-9-enoyl, n-C16:1) + hydrogenphosphate | cytoplasm | 3.1.3.27 | WP_008158493.1 or HMPREF1077_RS17735 | -
PGSA180: Phosphatidylglycerol synthase (n-C18:0) | CDP-1,2-dioctadecanoylglycerol + Glycerol 3-phosphate → CMP + proton + Phosphatidylglycerophosphate (dioctadecanoyl, n-C18:0) | cytoplasm | 2.7.8.5 | HMPREF1077_RS17745 | -
PGPP180: phosphatidylglycerol phosphate phosphatase (n-C18:0) | Water + Phosphatidylglycerophosphate (dioctadecanoyl, n-C18:0) → Phosphatidylglycerol (dioctadecanoyl, n-C18:0) + hydrogenphosphate | cytoplasm | 3.1.3.27 | HMPREF1077_RS17735 or WP_008158493.1 | -
PGSA181: Phosphatidylglycerol synthase (n-C18:1) | CDP-1,2-dioctadec-11-enoylglycerol + Glycerol 3-phosphate → CMP + proton + Phosphatidylglycerophosphate (dioctadec-11-enoyl, n-C18:1) | cytoplasm | 2.7.8.5 | HMPREF1077_RS17745 | -
PGPP181: phosphatidylglycerol phosphate phosphatase (n-C18:1) | Water + Phosphatidylglycerophosphate (dioctadec-11-enoyl, n-C18:1) → Phosphatidylglycerol (dioctadec-11-enoyl, n-C18:1) + hydrogenphosphate | cytoplasm | 3.1.3.27 | WP_008158493.1 or HMPREF1077_RS17735 | -
PGSAAI15: anteisopentadecanoyl-CDPdiacylglycerolsn-glycerol-3-phosphate 3-phosphatidyltransferase | CDP-1,2-dianteisopentadecanoylglycerol (12-methyl-tetradecanoyl, anteiso-C15) + Glycerol 3-phosphate → CMP + proton + Phosphatidylglycerophosphate (12-methyl-tetradecanoyl, anteiso-C15) | cytoplasm | 2.7.8.5 | HMPREF1077_RS17745 | -
PGPPAI15: anteisopentadecanoyl-Phosphatidylglycerophosphate phosphohydrolase | Water + Phosphatidylglycerophosphate (12-methyl-tetradecanoyl, anteiso-C15) → Phosphatidylglycerol (12-methyl-tetradecanoyl, anteiso-C15) + hydrogenphosphate | cytoplasm | 3.1.3.27 | HMPREF1077_RS17735 or WP_008158493.1 | -
PGSAI14: isotetradecanoyl-CDPdiacylglycerolsn-glycerol-3-phosphate 3-phosphatidyltransferase | CDP-1,2-diisotetradecanoylglycerol (12-methyl-tridecanoyl, iso-C14) + Glycerol 3-phosphate → CMP + proton + Phosphatidylglycerophosphate (12-methyltridecanoyl, iso-C14) | cytoplasm | 2.7.8.5 | HMPREF1077_RS17745 | -
PGPPI14: isotetradecanoyl-Phosphatidylglycerophosphate phosphohydrolase | Water + Phosphatidylglycerophosphate (12-methyltridecanoyl, iso-C14) → Phosphatidylglycerol (12-methyltridecanoyl, iso-C14) + hydrogenphosphate | cytoplasm | 3.1.3.27 | WP_008158493.1 or HMPREF1077_RS17735 | -
PGSAI15: isopentadecanoyl-CDPdiacylglycerolsn-glycerol-3-phosphate 3-phosphatidyltransferase | CDP-1,2-diisopentadecanoylglycerol (13-methyl-tetradecanoyl, iso-C15) + Glycerol 3-phosphate → CMP + proton + Phosphatidylglycerophosphate (13-methyltetradecanoyl, iso-C15) | cytoplasm | 2.7.8.5 | HMPREF1077_RS17745 | -
PGPPI15: isopentadecanoyl-Phosphatidylglycerophosphate phosphohydrolase | Water + Phosphatidylglycerophosphate (13-methyltetradecanoyl, iso-C15) → Phosphatidylglycerol (13-methyltetradecanoyl, iso-C15) + hydrogenphosphate | cytoplasm | 3.1.3.27 | HMPREF1077_RS17735 or WP_008158493.1 | -
PGSAI16: isohexadecanoyl-CDPdiacylglycerolsn-glycerol-3-phosphate 3-phosphatidyltransferase | CDP-1,2-diisohexadecanoylglycerol (14-methyl-pentadecanoyl, iso-C16) + Glycerol 3-phosphate → CMP + proton + Phosphatidylglycerophosphate (14-methylpentadecanoyl, iso-C16) | cytoplasm | 2.7.8.5 | HMPREF1077_RS17745 | -
PGPPI16: isohexadecanoyl-Phosphatidylglycerophosphate phosphohydrolase | Water + Phosphatidylglycerophosphate (14-methylpentadecanoyl, iso-C16) → Phosphatidylglycerol (14-methylpentadecanoyl, iso-C16) + hydrogenphosphate | cytoplasm | 3.1.3.27 | HMPREF1077_RS17735 or WP_008158493.1 | -
PSSA140: Phosphatidylserine syntase (n-C14:0) | CDP-1,2-ditetradecanoylglycerol + L-serine → CMP + proton + phosphatidylserine (ditetradecanoyl, n-C14:0) | cytoplasm | 2.7.8.8 | HMPREF1077_RS09685 or WP_008156540.1 | -
PSD140: Phosphatidylserine decarboxylase (n-C14:0) | proton + phosphatidylserine (ditetradecanoyl, n-C14:0) → Carbon dioxide + phosphatidylethanolamine (ditetradecanoyl, n-C14:0) | cytoplasm | 4.1.1.65 | HMPREF1077_RS09680 or WP_008146216.1 | -
ACOAAGPAT180: stearoyl-1-acylglycerol-3-phosphate O-acyltransferase | 1-octadecanoyl-sn-glycerol 3-phosphate + Stearoyl-CoA (n-C18:0CoA) → Coenzyme A + 1,2-dioctadecanoyl-sn-glycerol 3-phosphate | cytoplasm | 2.3.1.51 | HMPREF1077_RS02330 or WP_008154466.1 | -
DASYN180: CDP-diacylglycerol synthetase (n-C18:0) | CTP + proton + 1,2-dioctadecanoyl-sn-glycerol 3-phosphate → CDP-1,2-dioctadecanoylglycerol + Diphosphate | cytoplasm | 2.7.7.41 | HMPREF1077_RS05765 or WP_008155429.1 | -
PSSA180: Phosphatidylserine syntase (n-C18:0) | CDP-1,2-dioctadecanoylglycerol + L-serine → CMP + proton + phosphatidylserine (dioctadecanoyl, n-C18:0) | cytoplasm | 2.7.8.8 | HMPREF1077_RS09685 or WP_008156540.1 | -
PSD180: Phosphatidylserine decarboxylase (n-C18:0) | proton + phosphatidylserine (dioctadecanoyl, n-C18:0) → Carbon dioxide + phosphatidylethanolamine (dioctadecanoyl, n-C18:0) | cytoplasm | 4.1.1.65 | WP_008146216.1 or HMPREF1077_RS09680 | -
ACOAAGPAT160: palmitoyl-1-acylglycerol-3-phosphate O-acyltransferase | 1-hexadecanoyl-sn-glycerol 3-phosphate + Palmitoyl-CoA (n-C16:0CoA) → Coenzyme A + 1,2-dihexadecanoyl-sn-glycerol 3-phosphate | cytoplasm | 2.3.1.51 | HMPREF1077_RS02330 or WP_008154466.1 | -
DASYN160: CDP-diacylglycerol synthetase (n-C16:0) | CTP + proton + 1,2-dihexadecanoyl-sn-glycerol 3-phosphate → CDP-1,2-dihexadecanoylglycerol + Diphosphate | cytoplasm | 2.7.7.41 | WP_008155429.1 or HMPREF1077_RS05765 | -
PSSA160: Phosphatidylserine syntase (n-C16:0) | CDP-1,2-dihexadecanoylglycerol + L-serine → CMP + proton + phosphatidylserine (dihexadecanoyl, n-C16:0) | cytoplasm | 2.7.8.8 | WP_008156540.1 or HMPREF1077_RS09685 | -
PSD160: Phosphatidylserine decarboxylase (n-C16:0) | proton + phosphatidylserine (dihexadecanoyl, n-C16:0) → Carbon dioxide + phosphatidylethanolamine (dihexadecanoyl, n-C16:0) | cytoplasm | 4.1.1.65 | HMPREF1077_RS09680 or WP_008146216.1 | -
ACOAAGPATI14: isotetradecanoyl-1-acylglycerol-3-phosphate O-acyltransferase | 1-isotetradecanoyl-sn-glycerol 3-phosphate (12-methyl-tridecanoyl, iso-C14) + fa1coa,Iso-C14:0 CoA Isotetradecanoyl-CoA → Coenzyme A + proton + 1,2-diisotetradecanoyl-sn-glycerol 3-phosphate (12-methyl-tridecanoyl, iso-C14) | cytoplasm | 2.3.1.51 | WP_008154466.1 or HMPREF1077_RS02330 | -
DASYNI14: isotetradecanoyl-phosphatidate cytidylyltransferase | CTP + proton + 1,2-diisotetradecanoyl-sn-glycerol 3-phosphate (12-methyl-tridecanoyl, iso-C14) → CDP-1,2-diisotetradecanoylglycerol (12-methyl-tridecanoyl, iso-C14) + Diphosphate | cytoplasm | 2.7.7.41 | WP_008155429.1 or HMPREF1077_RS05765 | -
PSSAI14: isotetradecanoyl-CDPdiacylglycerol-serine O-phosphatidyltransferase | CDP-1,2-diisotetradecanoylglycerol (12-methyl-tridecanoyl, iso-C14) + L-serine → CMP + proton + Phosphatidylserine (12-methyl-tridecanoyl, iso-C14) | cytoplasm | 2.7.8.8 | HMPREF1077_RS09685 or WP_008156540.1 | -
PSDI14: isotetradecanoyl-phosphatidylserine decarboxylase | proton + Phosphatidylserine (12-methyl-tridecanoyl, iso-C14) → Carbon dioxide + Phosphatidylethanolamine (12-methyl-tridecanoyl, iso-C14) | cytoplasm | 4.1.1.65 | HMPREF1077_RS09680 or WP_008146216.1 | -
ACOAAGPATI15: isopentadecanoyl-1-acylglycerol-3-phosphate O-acyltransferase | 1-isopentadecanoyl-sn-glycerol 3-phosphate (13-methyl-tetradecanoyl, iso-C15) + fa3coa,Iso-C15:0 CoA Isopentadecanoyl-CoA → Coenzyme A + proton + 1,2-diisopentadecanoyl-sn-glycerol 3-phosphate (13-methyl-tetradecanoyl, iso-C15) | cytoplasm | 2.3.1.51 | HMPREF1077_RS02330 or WP_008154466.1 | -
DASYNI15: isopentadecanoyl-phosphatidate cytidylyltransferase | CTP + proton + 1,2-diisopentadecanoyl-sn-glycerol 3-phosphate (13-methyl-tetradecanoyl, iso-C15) → CDP-1,2-diisopentadecanoylglycerol (13-methyl-tetradecanoyl, iso-C15) + Diphosphate | cytoplasm | 2.7.7.41 | HMPREF1077_RS05765 or WP_008155429.1 | -
PSSAI15: isopentadecanoyl-CDPdiacylglycerol-serine O-phosphatidyltransferase | CDP-1,2-diisopentadecanoylglycerol (13-methyl-tetradecanoyl, iso-C15) + L-serine → CMP + proton + Phosphatidylserine (13-methyl-tetradecanoyl, iso-C15) | cytoplasm | 2.7.8.8 | HMPREF1077_RS09685 or WP_008156540.1 | -
PSDI15: isopentadecanoyl-phosphatidylserine decarboxylase | proton + Phosphatidylserine (13-methyl-tetradecanoyl, iso-C15) → Carbon dioxide + Phosphatidylethanolamine (13-methyl-tetradecanoyl, iso-C15) | cytoplasm | 4.1.1.65 | HMPREF1077_RS09680 or WP_008146216.1 | -
ACOAAGPATI16: isohexadecanoyl-1-acylglycerol-3-phosphate O-acyltransferase | 1-isohexadecanoyl-sn-glycerol 3-phosphate (14-methyl-pentadecanoyl, iso-C16) + fa6coa,Iso-C16:0 CoA Isohexadecanoyl-CoA → Coenzyme A + proton + 1,2-diisohexadecanoyl-sn-glycerol 3-phosphate (14-methyl-pentadecanoyl, iso-C16) | cytoplasm | 2.3.1.51 | WP_008154466.1 or HMPREF1077_RS02330 | -
DASYNI16: isohexadecanoyl-phosphatidate cytidylyltransferase | CTP + proton + 1,2-diisohexadecanoyl-sn-glycerol 3-phosphate (14-methyl-pentadecanoyl, iso-C16) → CDP-1,2-diisohexadecanoylglycerol (14-methyl-pentadecanoyl, iso-C16) + Diphosphate | cytoplasm | 2.7.7.41 | WP_008155429.1 or HMPREF1077_RS05765 | -